A KEGG organism pathway
Organism: Rousettus aegyptiacus (Egyptian rousette) (Eukaryotes > Animals > Mammals > Chiroptera)
Projected from a reference pathway through KEGG orthologs, so not all of it need apply to this organism.

[Interactions and regulation (reference wiring, genes placed by orthology)]
  L-Noradrenaline activates ADRB1/ADRB2/ADRB3 and ADRA1A/ADRA1B/ADRA1D.
  ADRB1/ADRB2/ADRB3 activates GNAS/107500068 [GNAS].
  GNAS/107500068 [GNAS] activates ADCY1 group (ADCY1, ADCY2, ADCY3, ADCY4, ADCY5, ADCY6, ADCY7, ADCY8, ADCY9).
  ADCY1 group activates 3',5'-Cyclic AMP.
  3',5'-Cyclic AMP activates PRKACA/PRKACB.
  PRKACA/PRKACB acts indirectly on VAMP2.
  ADRA1A/ADRA1B/ADRA1D activates GNAQ.
  GNAQ activates PLCB1 group (PLCB1, PLCB4, PLCB3, PLCB2).
  PLCB1 group activates Diacylglycerol and D-myo-Inositol 1,4,5-trisphosphate.
  Diacylglycerol activates PRKCA/PRKCB/PRKCG.
  D-myo-Inositol 1,4,5-trisphosphate activates ITPR1/ITPR2/ITPR3.
  Acetylcholine activates CHRM3.
  CHRM3 activates GNAQ.
  Calcium cation activates CALM2 group (CALM2, CALML4, CALM1, CALM3, 107501627 [CALM]).
  Calcium cation acts indirectly on KCNN4, KCNMA1, BEST2 and AQP5.
  CALM2 group activates NOS1.
  NOS1 activates Nitric oxide.
  Nitric oxide activates GUCY1A1 group (GUCY1A1, GUCY1A2, GUCY1B1, 107509998 [GUCY1B]).
  GUCY1A1 group activates 3',5'-Cyclic GMP.
  3',5'-Cyclic GMP activates PRKG1/PRKG2.
  PRKG1/PRKG2 activates CD38/BST1.
  CD38/BST1 activates Cyclic ADP-ribose.
  Cyclic ADP-ribose activates RYR3.
  AQP5 changes state to AQP5.

[Genes]
  ADRB1 (107511714): beta-1 adrenergic receptor [K04141]
  ADRB2 (107513544): beta-2 adrenergic receptor [K04142]
  ADRB3 (107515971): beta-3 adrenergic receptor [K04143]
  107500068: neuroendocrine secretory protein 55-like [K04632]
  GNAS (107500067): guanine nucleotide-binding protein G(s) subunit alpha isoform X1 [K04632]
  ADCY1 (107512406): adenylate cyclase type 1 isoform X1 [K08041; EC 4.6.1.1]
  ADCY2 (107502700): adenylate cyclase type 2 [K08042; EC 4.6.1.1]
  ADCY3 (107498506): adenylate cyclase type 3 isoform X2 [K08043; EC 4.6.1.1]
  ADCY4 (107498014): adenylate cyclase type 4 isoform X7 [K08044; EC 4.6.1.1]
  ADCY5 (107518038): adenylate cyclase type 5 isoform X1 [K08045; EC 4.6.1.1]
  ADCY6 (107514224): adenylate cyclase type 6 isoform X1 [K08046; EC 4.6.1.1]
  ADCY7 (107512248): adenylate cyclase type 7 isoform X1 [K08047; EC 4.6.1.1]
  ADCY8 (107497689): adenylate cyclase type 8 isoform X1 [K08048; EC 4.6.1.1]
  ADCY9 (107521680): adenylate cyclase type 9 [K08049; EC 4.6.1.1]
  PRKACA (107519437): cAMP-dependent protein kinase catalytic subunit alpha [K04345; EC 2.7.11.11]
  PRKACB (107511590): cAMP-dependent protein kinase catalytic subunit beta isoform X1 [K04345; EC 2.7.11.11]
  VAMP2 (107515669): vesicle-associated membrane protein 2 isoform X1 [K13504]
  ADRA1A (107515454): alpha-1A adrenergic receptor isoform X1 [K04135]
  ADRA1B (107521889): alpha-1B adrenergic receptor [K04136]
  ADRA1D (107505691): alpha-1D adrenergic receptor [K04137]
  CHRM3 (107502405): muscarinic acetylcholine receptor M3 [K04131]
  GNAQ (107517194): guanine nucleotide-binding protein G(q) subunit alpha [K04634]
  PLCB1 (107506114): 1-phosphatidylinositol 4,5-bisphosphate phosphodiesterase beta-1 isoform X1 [K05858; EC 3.1.4.11]
  PLCB4 (107519930): 1-phosphatidylinositol 4,5-bisphosphate phosphodiesterase beta-4 isoform X1 [K05858; EC 3.1.4.11]
  PLCB3 (107497081): 1-phosphatidylinositol 4,5-bisphosphate phosphodiesterase beta-3 [K05858; EC 3.1.4.11]
  PLCB2 (107514464): 1-phosphatidylinositol 4,5-bisphosphate phosphodiesterase beta-2 isoform X1 [K05858; EC 3.1.4.11]
  PRKCA (107510307): protein kinase C alpha type isoform X1 [K02677; EC 2.7.11.13]
  PRKCB (107516091): protein kinase C beta type isoform X1 [K19662; EC 2.7.11.13]
  PRKCG (107503061): protein kinase C gamma type isoform X2 [K19663; EC 2.7.11.13]
  ITPR1 (107504134): inositol 1,4,5-trisphosphate receptor type 1 isoform X1 [K04958]
  ITPR2 (107497427): inositol 1,4,5-trisphosphate receptor type 2 isoform X1 [K04959]
  ITPR3 (107511965): inositol 1,4,5-trisphosphate receptor type 3 isoform X1 [K04960]
  RYR3 (107518789): ryanodine receptor 3 [K04963]
  CALM2 (107509556): calmodulin-2 [K02183]
  CALML4 (107508927): calmodulin-like protein 4 isoform X2 [K02183]
  CALM1 (107515457): calmodulin-1 [K02183]
  CALM3 (107516034): calmodulin-3 [K02183]
  107501627: calmodulin-like protein 5 [K02183]
  NOS1 (107513162): nitric oxide synthase, brain [K13240; EC 1.14.13.39]
  GUCY1A1 (107507549): guanylate cyclase soluble subunit alpha-1 [K12318; EC 4.6.1.2]
  GUCY1A2 (107518221): guanylate cyclase soluble subunit alpha-2 [K12318; EC 4.6.1.2]
  GUCY1B1 (107507550): guanylate cyclase soluble subunit beta-1 isoform X1 [K12319; EC 4.6.1.2]
  107509998: guanylate cyclase soluble subunit beta-2-like [K12319; EC 4.6.1.2]
  PRKG1 (107515478): cGMP-dependent protein kinase 1 isoform X1 [K07376; EC 2.7.11.12]
  PRKG2 (107516479): cGMP-dependent protein kinase 2 isoform X1 [K19477; EC 2.7.11.12]
  CD38 (107507351): ADP-ribosyl cyclase/cyclic ADP-ribose hydrolase 1 isoform X1 [K01242; EC 3.2.2.6, 2.4.99.20]
  BST1 (107507352): ADP-ribosyl cyclase/cyclic ADP-ribose hydrolase 2 [K18152; EC 3.2.2.6, 2.4.99.20]
  BEST2 (107519452): bestrophin-2 [K13879]
  AQP5 (107514260): aquaporin-5 [K09867]
  ATP1A1 (107499819): sodium/potassium-transporting ATPase subunit alpha-1 isoform X1 [K01539; EC 7.2.2.13]
  ATP1A3 (107502600): sodium/potassium-transporting ATPase subunit alpha-3 [K01539; EC 7.2.2.13]
  ATP1A2 (107507949): sodium/potassium-transporting ATPase subunit alpha-2 isoform X1 [K01539; EC 7.2.2.13]
  ATP1A4 (107507966): sodium/potassium-transporting ATPase subunit alpha-4 [K01539; EC 7.2.2.13]
  ATP1B3 (107509410): LOW QUALITY PROTEIN: sodium/potassium-transporting ATPase subunit beta-3 [K01540]
  ATP1B1 (107512755): sodium/potassium-transporting ATPase subunit beta-1 [K01540]
  ATP1B2 (107515690): sodium/potassium-transporting ATPase subunit beta-2 [K01540]
  ATP1B4 (107498709): protein ATP1B4 isoform X1 [K01540]
  FXYD2 (107505043): sodium/potassium-transporting ATPase subunit gamma isoform X1 [K01538]
  ATP2B3 (107504061): plasma membrane calcium-transporting ATPase 3 isoform X1 [K05850; EC 7.2.2.10]
  ATP2B4 (107508151): plasma membrane calcium-transporting ATPase 4 isoform X1 [K05850; EC 7.2.2.10]
  ATP2B1 (107520906): plasma membrane calcium-transporting ATPase 1 isoform X1 [K05850; EC 7.2.2.10]
  ATP2B2 (107498349): plasma membrane calcium-transporting ATPase 2 isoform X1 [K05850; EC 7.2.2.10]
  SLC12A2 (107517865): solute carrier family 12 member 2 isoform X1 [K10951]
  KCNN4 (107512308): intermediate conductance calcium-activated potassium channel protein 4 isoform X1 [K04945]
  KCNMA1 (107518064): calcium-activated potassium channel subunit alpha-1 isoform X1 [K04936]
  SLC4A2 (107520293): LOW QUALITY PROTEIN: anion exchange protein 2 [K13855]
  SLC9A1 (107503560): sodium/hydrogen exchanger 1 [K05742]
  TRPV6 (107516983): transient receptor potential cation channel subfamily V member 6 [K04975]
  MUC5B (107511644): LOW QUALITY PROTEIN: mucin-5B [K13908]
  107504398: pancreatic alpha-amylase [K01176; EC 3.2.1.1]
  107498631: cystatin-C-like [K13899]
  LYZ (107508200): LOW QUALITY PROTEIN: lysozyme C-like [K13915; EC 3.2.1.17]
  LYZ (107514505): lysozyme C [K13915; EC 3.2.1.17]
  107518983: lysozyme-like protein 1 [K13915; EC 3.2.1.17]
  LPO (107499151): lactoperoxidase [K12550; EC 1.11.1.7]
  CAMP (107513294): cathelicidin antimicrobial peptide [K13916]

[Compounds on the reference map, across all species]
H2O; CO2; Calcium cation; H+; Diacylglycerol; Potassium cation; HCO3-; Nitric oxide; L-Noradrenaline; 3',5'-Cyclic AMP; Cl-; 3',5'-Cyclic GMP; D-myo-Inositol 1,4,5-trisphosphate; Sodium cation; Carbonic acid; Acetylcholine; Cyclic ADP-ribose

The pathway described above: Salivary secretion - Rousettus aegyptiacus (Egyptian rousette)
KEGG pathway ray04970
Class: Organismal Systems > Digestive system

Saliva has manifold functions in maintaining the integrity of the oral tissues, in protecting teeth from caries, in the tasting and ingestion of food, in speech and in the tolerance of tenures, for example. Salivary secretion occurs in response to stimulation by neurotransmitters released from autonomic nerve endings. There are two secretory pathways: protein exocytosis and fluid secretion. Sympathetic stimulation leads to the activation of adenylate cyclase and accumulation of intracellular cAMP. The elevation of cAMP causes the secretion of proteins such as amylase and mucin. In contrast, parasympathetic stimulation activates phospholipase C and causes the elevation of intracellular Ca2+, which leads to fluid secretion; that is, water and ion transport. Ca2+ also induces amylase secretion, but the amount is smaller than that induced by cAMP.

[Related pathways]
  Calcium signaling pathway; Tight junction; Carbohydrate digestion and absorption
